# Carbon fixation in photosynthetic organisms - Schlesneria sp. DSM 10557
KEGG pathway schl00710
Organism: Schlesneria sp. DSM 10557 (Prokaryotes > Bacteria > Planctomycetota > Schlesneria)
Genes are placed on KEGG's reference pathway by orthology. The organism may not use every step.
Only part of this genome's gene assignments is listed here.
Class: Metabolism > Energy metabolism

[Reductive pentose phosphate cycle (Calvin cycle) (module M00165, partly present)]
1) CO2 + D-Ribulose 1,5-bisphosphate => 3-Phospho-D-glycerate. Reaction R00024.
2) 3-Phospho-D-glycerate => 3-Phospho-D-glyceroyl phosphate. ATP + 3-Phospho-D-glycerate <=> ADP + 3-Phospho-D-glyceroyl phosphate (R01512, EC 2.7.2.3). Catalysed by phosphoglycerate kinase: pgk (QJS52_19100).
3) 3-Phospho-D-glyceroyl phosphate => D-Glyceraldehyde 3-phosphate. D-Glyceraldehyde 3-phosphate + Orthophosphate + NAD+ <=> 3-Phospho-D-glyceroyl phosphate + NADH + H+ (R01061, EC 1.2.1.12). Catalysed by glyceraldehyde 3-phosphate dehydrogenase (phosphorylating): gap (QJS52_00565).
4) D-Glyceraldehyde 3-phosphate <=> Glycerone phosphate (R01015, EC 5.3.1.1). Catalysed by triosephosphate isomerase (TIM): tpiA (QJS52_17285).
5) D-Glyceraldehyde 3-phosphate + Glycerone phosphate => D-Fructose 1,6-bisphosphate. D-Fructose 1,6-bisphosphate <=> Glycerone phosphate + D-Glyceraldehyde 3-phosphate (R01068, EC 4.1.2.13). Catalysed by fructose-bisphosphate aldolase, class II: fba (QJS52_09270).
6) D-Fructose 1,6-bisphosphate => D-Fructose 6-phosphate. Reaction R00762.
7) D-Fructose 6-phosphate + D-Glyceraldehyde 3-phosphate <=> D-Erythrose 4-phosphate + D-Xylulose 5-phosphate (R01067, EC 2.2.1.1). Catalysed by transketolase: QJS52_01875, QJS52_04785, tkt (QJS52_20515).
8) D-Erythrose 4-phosphate + Glycerone phosphate => Sedoheptulose 1,7-bisphosphate. Sedoheptulose 1,7-bisphosphate <=> Glycerone phosphate + D-Erythrose 4-phosphate (R01829, EC 4.1.2.13). Catalysed by fructose-bisphosphate aldolase, class II: fba.
9) From the product of step 7: D-Erythrose 4-phosphate + D-Fructose 6-phosphate => Sedoheptulose 7-phosphate + D-Glyceraldehyde 3-phosphate. Sedoheptulose 7-phosphate + D-Glyceraldehyde 3-phosphate <=> D-Erythrose 4-phosphate + D-Fructose 6-phosphate (R08575, EC 2.2.1.2). Catalysed by transaldolase: tal (QJS52_21420).
10) From the product of step 8: Sedoheptulose 1,7-bisphosphate => Sedoheptulose 7-phosphate. Reaction R01845.
11) Sedoheptulose 7-phosphate + D-Glyceraldehyde 3-phosphate <=> D-Ribose 5-phosphate + D-Xylulose 5-phosphate (R01641, EC 2.2.1.1). Catalysed by transketolase: QJS52_01875, QJS52_04785, tkt.
12) D-Ribose 5-phosphate <=> D-Ribulose 5-phosphate (R01056, EC 5.3.1.6). Catalysed by ribose 5-phosphate isomerase B: rpiB (QJS52_03585), rpiB (QJS52_12035), rpiB (QJS52_18200).
13) From the product of step 11: D-Xylulose 5-phosphate => D-Ribulose 5-phosphate. D-Ribulose 5-phosphate <=> D-Xylulose 5-phosphate (R01529, EC 5.1.3.1). Catalysed by ribulose-phosphate 3-epimerase: rpe (QJS52_19590).
14) D-Ribulose 5-phosphate => D-Ribulose 1,5-bisphosphate. Reaction R01523.

[C4-dicarboxylic acid cycle, phosphoenolpyruvate carboxykinase type (module M00170, partly present)]
1) Phosphoenolpyruvate => Oxaloacetate. Orthophosphate + Oxaloacetate <=> H2O + Phosphoenolpyruvate + CO2 (R00345, EC 4.1.1.31). Catalysed by phosphoenolpyruvate carboxylase: ppc (QJS52_19400).
2) Oxaloacetate <=> L-Aspartate. Reaction R00355.
3) L-Aspartate <=> Oxaloacetate. Reaction R00355.
4) Oxaloacetate => Phosphoenolpyruvate. ATP + Oxaloacetate <=> ADP + Phosphoenolpyruvate + CO2 (R00341, EC 4.1.1.49). Catalysed by phosphoenolpyruvate carboxykinase (ATP): pckA (QJS52_22430).

[Further reactions]
- Pyruvate => Phosphoenolpyruvate. ATP + Pyruvate + Orthophosphate <=> AMP + Phosphoenolpyruvate + Diphosphate (R00206, EC 2.7.9.1). Catalysed by pyruvate, orthophosphate dikinase: ppdK (QJS52_08145).
